Organism: Paenibacillus larvae subsp. larvae DSM 25430. Proteins placed by automatic annotation (unreviewed entries).

Member: ethanolamine ammonia-lyase (EC 4.3.1.7). Genes: eutC (ERIC2_c10980, V9W443), eutB (ERIC2_c10970, V9W750)
  ethanolamine = acetaldehyde + NH4(+) [RHEA:15313]

Pathway: ethanolamine degradation (amine and polyamine degradation) in Paenibacillus larvae subsp. larvae DSM 25430.
